Pantothenate and CoA biosynthesis - Spiroplasma litorale
KEGG pathway sll00770
Organism: Spiroplasma litorale (Prokaryotes > Bacteria > Mycoplasmatota > Spiroplasma)
The steps and any description are KEGG's general ones. This genome's genes are matched to them by orthology.
Class: Metabolism > Metabolism of cofactors and vitamins

Coenzyme A biosynthesis, pantothenate => CoA (module M00120, complete in this genome):
Step 1: Pantothenate => D-4'-Phosphopantothenate. ATP + Pantothenate <=> ADP + D-4'-Phosphopantothenate (R03018, EC 2.7.1.33). Catalysed by type III pantothenate kinase: coaX (SLITO_v1c01340).
Step 2: D-4'-Phosphopantothenate => (R)-4'-Phosphopantothenoyl-L-cysteine. CTP + D-4'-Phosphopantothenate + L-Cysteine <=> CMP + Diphosphate + (R)-4'-Phosphopantothenoyl-L-cysteine (R04231, EC 6.3.2.5). Catalysed by phosphopantothenoylcysteine decarboxylase / phosphopantothenate---cysteine ligase: dfp (SLITO_v1c04060).
Step 3: (R)-4'-Phosphopantothenoyl-L-cysteine => Pantetheine 4'-phosphate. (R)-4'-Phosphopantothenoyl-L-cysteine <=> Pantetheine 4'-phosphate + CO2 (R03269, EC 4.1.1.36). Catalysed by phosphopantothenoylcysteine decarboxylase / phosphopantothenate---cysteine ligase: dfp.
Step 4: Pantetheine 4'-phosphate <=> Dephospho-CoA. ATP + Pantetheine 4'-phosphate <=> Diphosphate + Dephospho-CoA (R03035, EC 2.7.7.3). Catalysed by pantetheine-phosphate adenylyltransferase: coaD (SLITO_v1c01350).
Step 5: Dephospho-CoA => CoA. ATP + Dephospho-CoA <=> ADP + CoA (R00130, EC 2.7.1.24). Catalysed by dephospho-CoA kinase: coaE (SLITO_v1c04760).

Further reactions:
- CoA + Apo-[acyl-carrier protein] => Acyl-carrier protein + Adenosine 3',5'-bisphosphate. CoA + Apo-[acyl-carrier protein] <=> Adenosine 3',5'-bisphosphate + Acyl-carrier protein (R01625, EC 2.7.8.7). Catalysed by holo-[acyl-carrier protein] synthase: acpS (SLITO_v1c02690).
- Pantetheine => Pantetheine 4'-phosphate. ATP + Pantetheine <=> ADP + Pantetheine 4'-phosphate (R02971, EC 2.7.1.33). Catalysed by type III pantothenate kinase: coaX.
- N-((R)-Pantothenoyl)-L-cysteine => (R)-4'-Phosphopantothenoyl-L-cysteine. ATP + N-((R)-Pantothenoyl)-L-cysteine <=> ADP + (R)-4'-Phosphopantothenoyl-L-cysteine (R04391, EC 2.7.1.33). Catalysed by type III pantothenate kinase: coaX.

Modules complete in this genome:
- Coenzyme A biosynthesis, pantothenate => CoA (M00120)
